Base excision repair - Rickettsia felis
KEGG pathway rfe03410
Organism: Rickettsia felis (Prokaryotes > Bacteria > Alphaproteobacteria > Rickettsia)
Derived from the reference map by orthology, which does not show that the pathway is active here.
Class: Genetic Information Processing > Replication and repair

Base excision repair (BER) is the predominant DNA damage repair pathway for the processing of small base lesions, derived from oxidation and alkylation damages. BER is normally defined as DNA repair initiated by lesion-specific DNA glycosylases and completed by either of the two sub-pathways: short-patch BER where only one nucleotide is replaced and long-patch BER where 2-13 nucleotides are replaced. Each sub-pathway of BER relies on the formation of protein complexes that assemble at the site of the DNA lesion and facilitate repair in a coordinated fashion. This process of complex formation appears to provide an increase in specificity and efficiency to the BER pathway, thereby facilitating the maintenance of genome integrity by preventing the accumulation of highly toxic repair intermediates.

Genes:
  nth (RF_1191): Endonuclease III [K10773; EC 3.2.2.-, 4.2.99.18]
  mpg (RF_0560): DNA-3-methyladenine glycosidase [K03652; EC 3.2.2.21]
  mutM (RF_0242): Formamidopyrimidine-DNA glycosidase [K10563; EC 3.2.2.23, 4.2.99.18]
  RF_1340: Uracil-DNA glycosylase, family 4 [K21929; EC 3.2.2.27]
  xth2 (RF_0250): Exodeoxyribonuclease III [K01142; EC 3.1.11.2]
  xth1 (RF_1021): Exodeoxyribonuclease III [K01142; EC 3.1.11.2]
  recJ (RF_0763): Single-stranded-DNA-specific exonuclease RecJ [K07462; EC 3.1.-.-]
  ligA (RF_0192): DNA ligase, NAD-dependent [K01972; EC 6.5.1.2]
